External stimuli response > temperature > sensing and signalling > temperature sensor protein (PHY-B)
Carpinus fangiana, MapMan bin assignment (PLAZA 5.0)

Identifier: 26.4.1.2
Parent bin: External stimuli response > temperature > sensing and signalling

Genes assigned to this bin (2):
- Cfa001026
- Cfa015312
